Lipoprotein biosynthesis (signal peptide cleavage) in Desulfoprunum benzoelyticum

Class: Protein modification. Proteins placed by automatic annotation (unreviewed entries).

Other members. Genes: lspA (HNQ81_000423, A0A840UPF0), lspA (HNQ81_001185, A0A840V195)
